Organism: Callithrix jacchus

Receptors in cell-cell communication lists:
ADAM11: listed by ConnectomeDB2025; inferred from the human pair; PMID 18974846, 20220021
ADAM22: listed by ConnectomeDB2025; inferred from the human pair; PMID 18974846, 20220021
ADAM23: listed by ConnectomeDB2025; inferred from the human pair; PMID 18974846, 20220021

Ligand: LGI4